Pathway: Glyoxylate and dicarboxylate metabolism - Fannyhessea vaginae
KEGG pathway fvg00630
Organism: Fannyhessea vaginae (Prokaryotes > Bacteria > Actinomycetota > Fannyhessea)
Projected from a reference pathway through KEGG orthologs, so not all of it need apply to this organism.
Class: Metabolism > Carbohydrate metabolism

Reactions:
* 2-Phosphoglycolate => Glycolate. 2-Phosphoglycolate + H2O <=> Glycolate + Orthophosphate (R01334, EC 3.1.3.18). Catalysed by phosphoglycolate phosphatase: I6G91_00055, I6G91_01285.
* L-Glutamate => L-Glutamine. ATP + L-Glutamate + Ammonia <=> ADP + Orthophosphate + L-Glutamine (R00253, EC 6.3.1.2). Catalysed by glutamine synthetase: I6G91_01320, I6G91_03415.
